Type III secretion system in Georgenia faecalis ZLJ0423

Genome GCF_003710105.1 (Actinomycetota); 1 of 37 orthologous groups present.

- MltE, Lytic murein transglycosylase or regulatory protein (may contain LysM/invasin domain), includes type III secretion system proteins IagB/IpgF/YsaH (COG0741): EBO36_RS08525 (WP_244925243.1, 404 aa)
Not found in this genome: FlgN (COG3418), LcrH (COG6021), LcrQ (COG6030), SctA (COG6009), SctB (COG6010), SctD (COG6011), SctE (COG5613), SctF (COG6012), SctG (COG3126), SctI (COG6013), SctJ (COG4669), SctK (COG6014), SctL (COG1317), SctN (COG1157), SctO (COG6015), SctP (COG6016), SctQ (COG1886), SctR (COG4790), SctS (COG4794), SctT (COG4791), SctU (COG4792), SctV (COG4789), SctW (COG6017), SycN (COG6023), TyeA (COG6024), YlqH (COG2257), YopE (COG6025), YopH (COG5599), YopM (COG4886), YopP (COG6026), YopR (COG6028), YopT (COG6029), YscB (COG6020), YscE (COG6019), YscG (COG6018), YscX (COG6022)
